# 2-Heptyl-3-hydroxy-quinolone (PQS) biosynthesis (PW248313)

Organism: Pseudomonas aeruginosa
Category: Metabolic

## Summary
2-Heptyl-3-hydroxy-4-quinolone (PQS) is key to quorum sensing and virulence in bacteria like Pseudomonas aeruginosa PAO1. This biosynthesis begins with the precursor chorismate, which is derived from the shikimate pathway during the biosynthesis of aromatic amino acids e.g., phenylalanine, tyrosine and tryptophan. Chorismate is converted into anthranilate by anthranilate synthase, then into Anthraniloyl-CoA. The subsequent steps involve the action of enzymes 3-oxoacyl-ACP synthase, thioesterase PqsE, and 2-heptyl-4(1H)-quinolone synthase, which facilitate the conversion of Anthraniloyl-CoA to 2-heptyl-4(1H)-quinolone (HHQ), the direct precursor of PQS. Finally, 2-heptyl-3-hydroxy-4(1H)-quinolone synthase hydroxylates HHQ to produce PQS thus linking primary metabolism to secondary metanolism, significant to microbial communication and adaptation.

## Proteins
Anthranilate synthase component 1 (trpE, P20580); Anthranilate--CoA ligase (pqsA, Q9I4X3)

## Genes in the diagram
pqsD, pqsE, pqsB, pqsH

## Compounds and other labels in the diagram
Adenosine monophosphate; Adenosine triphosphate; Ammonia; Anthranilate synthase component 1; Carbon dioxide; Chorismate; Coenzyme A; diphosphate; Hydrogen Ion; Malonyl-CoA; NAD; NADH; Oxygen; Protein; Pyruvic acid; Water